Organism: Erigeron canadensis
Source: MapMan bin assignment (PLAZA 5.0)

Genes assigned to this bin (1):
- ECA233G2007

MapMan bin: Protein biosynthesis > ribosome biogenesis > small ribosomal subunit (SSU) > SSU processome > pre-40S ribosomal subunit nuclear assembly > MPP10 module > assembly factor (Imp4)
Identifier: 17.1.3.2.1.1.2
Parent bin: Protein biosynthesis > ribosome biogenesis > small ribosomal subunit (SSU) > SSU processome > pre-40S ribosomal subunit nuclear assembly > MPP10 module
